A KEGG organism pathway
Organism: Pyrgilauda ruficollis (rufous-necked snowfinch) (Eukaryotes > Animals > Birds > Passeriformes)
Projected from a reference pathway through KEGG orthologs, so not all of it need apply to this organism.

Interactions and regulation (reference wiring, genes placed by orthology):
* Key: -> activation, -| inhibition, => induced expression, =| repressed expression, --- binding, -+- dissociation, ..> indirect effect, -/- lost interaction, ... state change.
* 121362397 [CDH1] -> CTNNB1
* CTNNB1 is linked to CTNNA1/CTNNA3/121364719 [CTNNA] and ARHGAP10 (relation type not given)
* ARHGAP10 -> ACTB/ACTG1/121365545 [ACTB_G1]
* CBL ubiquitinates MET
* MET phosphorylates GAB1
* GAB1 -> PIK3R1 group (PIK3R1, PIK3R2, PIK3CD, PIK3CA, PIK3CB, 121361937 [PIK3R1_2_3]); CRK/CRKL
* PIK3R1 group -> CDC42
* CDC42 -> WASL
* WASL -> ACTR2 group (ACTR2, ACTR3, ACTR3B, ARPC5, ARPC5L, ARPC4, ARPC3, ARPC1A, ARPC1B, ARPC2)
* ACTR2 group -> ACTB/ACTG1/121365545 [ACTB_G1]
* CRK/CRKL -> DOCK1
* DOCK1 -> RAC1
* RAC1 -> WASF1/WASF2
* WASF1/WASF2 -> ACTR2 group
* SRC -> CTTN/121355104 [CTTN]; PTK2
* CTTN/121355104 [CTTN] -> DNM1/DNM3/121362652 [DNM2]
* PTK2 -> BCAR1
* BCAR1 phosphorylates PXN
* PXN -> ACTB/ACTG1/121365545 [ACTB_G1]
* FN1 -> ITGB1
* ITGB1 -> ILK
* ILK phosphorylates PXN
* ARHGEF26 -> RHOG/121363218 [RHOG]
* RHOG/121363218 [RHOG] -> ELMO1/ELMO2/ELMO3
* ELMO1/ELMO2/ELMO3 -> DOCK1
* RHOA -> ACTB/ACTG1/121365545 [ACTB_G1]
* VCL -> ACTB/ACTG1/121365545 [ACTB_G1]

Genes:
* PIK3CD (121349627): phosphatidylinositol 4,5-bisphosphate 3-kinase catalytic subunit delta isoform isoform X1 [K00922; EC 2.7.1.153]
* PIK3CA (121353797): phosphatidylinositol 4,5-bisphosphate 3-kinase catalytic subunit alpha isoform [K00922; EC 2.7.1.153]
* PIK3CB (121364047): phosphatidylinositol 4,5-bisphosphate 3-kinase catalytic subunit beta isoform [K00922; EC 2.7.1.153]
* DNM1 (121357562): dynamin-1 isoform X1 [K01528; EC 3.6.5.5]
* DNM3 (121359734): dynamin-3 isoform X1 [K01528; EC 3.6.5.5]
* CTNNB1 (121352885): catenin beta-1 isoform X1 [K02105]
* PIK3R1 (121355311): phosphatidylinositol 3-kinase regulatory subunit alpha isoform X1 [K02649]
* PIK3R2 (121361353): phosphatidylinositol 3-kinase regulatory subunit beta [K02649]
* 121361937: phosphoinositide-3-kinase regulatory subunit alpha/beta/delta [K02649]
* RAC1 (121350603): ras-related C3 botulinum toxin substrate 1 isoform X1 [K04392]
* CDC42 (121365792): cell division control protein 42 homolog [K04393]
* CRK (121361767): adapter molecule crk isoform X1 [K04438]
* CRKL (121364856): crk-like protein [K04438]
* RHOA (121349586): transforming protein RhoA [K04513]
* CLTA (121355711): clathrin light chain A [K04644]
* CLTB (121361287): clathrin light chain B [K04645]
* CLTC (121361576): clathrin heavy chain [K04646]
* CLTCL1 (121365168): clathrin heavy chain [K04646]
* CBL (121350077): E3 ubiquitin-protein ligase CBL [K04707; EC 2.3.2.27]
* MET (121355793): hepatocyte growth factor receptor isoform X1 [K05099; EC 2.7.10.1]
* 121362397: LOW QUALITY PROTEIN: uncharacterized protein LOC121362397 [K05689]
* CTNNA1 (121354941): catenin alpha-1 [K05691]
* 121364719: catenin alpha-2 [K05691]
* CTNNA3 (121365687): catenin alpha-3 isoform X1 [K05691]
* ACTB (121350746): actin, cytoplasmic 1 [K05692]
* ACTG1 (121363408): actin, cytoplasmic 2 [K05692]
* 121365545: actin, cytoplasmic type 5 [K05692]
* VCL (121356739): vinculin isoform X1 [K05700]
* SRC (121359688): proto-oncogene tyrosine-protein kinase Src [K05704; EC 2.7.10.2]
* FN1 (121349601): fibronectin isoform X1 [K05717]
* ITGB1 (121364220): integrin beta-1 isoform X1 [K05719]
* PTK2 (121360033): focal adhesion kinase 1 isoform X1 [K05725; EC 2.7.10.2]
* BCAR1 (121348806): breast cancer anti-estrogen resistance protein 1 isoform X1 [K05726]
* WASF2 (121351211): wiskott-Aldrich syndrome protein family member 2 [K05748]
* WASF1 (121359254): wiskott-Aldrich syndrome protein family member 1 [K05753]
* ARPC5 (121360101): actin-related protein 2/3 complex subunit 5 isoform X1 [K05754]
* ARPC5L (121362387): actin-related protein 2/3 complex subunit 5-like protein isoform X1 [K05754]
* ARPC4 (121350142): actin-related protein 2/3 complex subunit 4 [K05755]
* ARPC3 (121365031): actin-related protein 2/3 complex subunit 3 [K05756]
* ARPC1A (121350757): actin-related protein 2/3 complex subunit 1A [K05757]
* ARPC1B (121350759): actin-related protein 2/3 complex subunit 1B [K05757]
* ARPC2 (121356556): actin-related protein 2/3 complex subunit 2 [K05758]
* PXN (121364811): paxillin isoform X1 [K05760]
* CTTN (121349082): src substrate cortactin isoform X1 [K06106]
* 121355104: hematopoietic lineage cell-specific protein-like isoform X1 [K06106]
* ILK (121355145): integrin-linked protein kinase isoform X1 [K06272; EC 2.7.11.1]
* CAV1 (121355767): caveolin-1 isoform X1 [K06278]
* SHC1 (121352206): SHC-transforming protein 1 isoform X1 [K06279]
* RHOG (121355121): Ras homolog gene family, member G [K07863]
* 121363218: Ras homolog gene family, member G [K07863]
* GAB1 (121355704): GRB2-associated-binding protein 1 [K09593]
* ELMO1 (121353033): engulfment and cell motility protein 1 [K12366]
* CAV2 (121355783): caveolin-2 [K12958]
* CAV3 (121352671): caveolin-3 [K12959]
* DOCK1 (121350046): dedicator of cytokinesis protein 1 isoform X1 [K13708]
* MAD2L2 (121358415): mitotic spindle assembly checkpoint protein MAD2B isoform X1 [K13728]
* ARHGAP10 (121365240): Rho GTPase-activating protein 10 [K13736]
* CD2AP (121360799): CD2-associated protein [K13738]
* ARHGEF26 (121353681): Rho guanine nucleotide exchange factor 26 [K13744]
* 121350666: septin-12-like [K16938]
* SEPTIN3 (121361110): neuronal-specific septin-3 isoform X1 [K16938]
* SEPTIN9 (121363846): septin-9 isoform X1 [K16938]
* SEPTIN11 (121349360): septin-11 isoform X1 [K16939]
* SEPTIN8 (121361389): septin-8 [K16939]
* SEPTIN6 (121363046): septin-6 isoform X1 [K16939]
* SEPTIN2 (121364092): septin-2 [K16942]
* 121364770: septin-2 [K16942]
* ACTR2 (121358561): actin-related protein 2 isoform X1 [K17260]
* SHC2 (121361768): SHC-transforming protein 2 [K17447]
* SHC3 (121363937): SHC-transforming protein 3 [K17448]
* SHC4 (121354436): SHC-transforming protein 4 [K17449]
* ACTR3 (121356634): actin-related protein 3 isoform X1 [K18584]
* ACTR3B (121365217): actin-related protein 3B [K18584]
* ELMO2 (121359588): engulfment and cell motility protein 2 [K18985]
* ELMO3 (121348759): engulfment and cell motility protein 3 [K19241]
* 121362652: dynamin-2 [K23484; EC 3.6.5.5]
* WASL (121355782): neural Wiskott-Aldrich syndrome protein isoform X1 [K23612]

This pathway is Bacterial invasion of epithelial cells - Pyrgilauda ruficollis (rufous-necked snowfinch).
KEGG pathway pruf05100
Class: Human Diseases > Infectious disease: bacterial
